Tetrahydrofolate biosynthesis in Tangfeifania diversioriginum

Class: Cofactor biosynthesis. Proteins placed by automatic annotation (unreviewed entries).

Sub-pathway: 2-amino-4-hydroxy-6-hydroxymethyl-7,8-dihydropteridine diphosphate from 7,8-dihydroneopterin triphosphate
Step 3 of 4: dihydroneopterin aldolase (EC 4.1.2.25). Genes: SAMN05444280_12516 (A0A1M6KZT9)
  7,8-dihydroneopterin = 6-hydroxymethyl-7,8-dihydropterin + glycolaldehyde [RHEA:10540]

Sub-pathway: 7,8-dihydrofolate from 2-amino-4-hydroxy-6-hydroxymethyl-7,8-dihydropteridine diphosphate and 4-aminobenzoate
Step 1 of 2: dihydropteroate synthase (EC 2.5.1.15). Genes: SAMN05444280_10493 (A0A1M6CUR5)
  (7,8-dihydropterin-6-yl)methyl diphosphate + 4-aminobenzoate = 7,8-dihydropteroate + diphosphate [RHEA:19949]

Sub-pathway: 5,6,7,8-tetrahydrofolate from 7,8-dihydrofolate
Step 1 of 1: dihydrofolate reductase (EC 1.5.1.3). Genes: SAMN05444280_11125 (A0A1M6GKA0)
  (6S)-5,6,7,8-tetrahydrofolate + NADP(+) = 7,8-dihydrofolate + NADPH + H(+) [RHEA:15009]

Not placed at a step:
Other members. Genes: SAMN05444280_101177 (A0A1M6AF22), SAMN05444280_12565 (A0A1M6L4C2)
